A KEGG organism pathway
Organism: Corynebacterium coyleae (Prokaryotes > Bacteria > Actinomycetota > Corynebacterium)
Genes are placed on KEGG's reference pathway by orthology. The organism may not use every step.

[Reactions]
  trans-3-Chloro-2-propene-1-ol => trans-3-Chloroallyl aldehyde. trans-3-Chloro-2-propene-1-ol + NAD+ <=> trans-3-Chloroallyl aldehyde + NADH + H+ (R05233, EC 1.1.1.1). Catalysed by alcohol dehydrogenase, propanol-preferring: adh (CCOY_10730).
  cis-3-Chloro-2-propene-1-ol => cis-3-Chloroallyl aldehyde. cis-3-Chloro-2-propene-1-ol + NAD+ <=> cis-3-Chloroallyl aldehyde + NADH + H+ (R05234, EC 1.1.1.1). Catalysed by alcohol dehydrogenase, propanol-preferring: adh.

The pathway described above: Chloroalkane and chloroalkene degradation - Corynebacterium coyleae
KEGG pathway ccoy00625
Class: Metabolism > Xenobiotics biodegradation and metabolism
